CDP-diacylglycerol biosynthesis in Variovorax gossypii

Class: Phospholipid metabolism. Proteins placed by automatic annotation (unreviewed entries).

Sub-pathway: CDP-diacylglycerol from sn-glycerol 3-phosphate
Step 3 of 3: phosphatidate cytidylyltransferase (EC 2.7.7.41). Genes: EJP69_01305 (A0A431TQL1)
  a 1,2-diacyl-sn-glycero-3-phosphate + CTP + H(+) = a CDP-1,2-diacyl-sn-glycerol + diphosphate [RHEA:16229]
